Pectin degradation in Jannaschia faecimaris

Class: Glycan metabolism. Proteins placed by automatic annotation (unreviewed entries).

Sub-pathway: 2-dehydro-3-deoxy-D-gluconate from pectin
Step 4 of 5: 5-dehydro-4-deoxy-D-glucuronate isomerase (EC 5.3.1.17). Genes: kduI (SAMN05444004_11362, A0A1H3SSJ0)
  5-dehydro-4-deoxy-D-glucuronate = 3-deoxy-D-glycero-2,5-hexodiulosonate [RHEA:23896]
